Virion - Human immunodeficiency virus - Latimeria chalumnae (coelacanth)
KEGG pathway lcm03260
Organism: Latimeria chalumnae (coelacanth) (Eukaryotes > Animals > Fishes > Coelacanthiformes)
Projected from a reference pathway through KEGG orthologs, so not all of it need apply to this organism.
Class: Genetic Information Processing > Information processing in viruses

## Genes
CXCR4 (102361208): C-X-C motif chemokine receptor 4 [K04189]
